Styrene degradation - Legionella waltersii
KEGG pathway lwa00643
Organism: Legionella waltersii (Prokaryotes > Bacteria > other Gammaproteobacteria > Legionella)
Projected from a reference pathway through KEGG orthologs, so not all of it need apply to this organism.
Class: Metabolism > Xenobiotics biodegradation and metabolism

## Reactions
* Homogentisate => 4-Maleylacetoacetate. Homogentisate + Oxygen <=> 4-Maleylacetoacetate (R02519, EC 1.13.11.5). Catalysed by homogentisate 1,2-dioxygenase: hmgA (SAMEA4504053_1479).
* 4-Fumarylacetoacetate => Fumarate + Acetoacetate. Acetoacetate + Fumarate <=> 4-Fumarylacetoacetate + H2O (R01364, EC 3.7.1.2). Catalysed by fumarylacetoacetate (FAA) hydrolase: SAMEA4504053_2516.
* Acrylamide => Acrylic acid. Acrylic acid + Ammonia <=> Acrylamide + H2O (R05551, EC 3.5.1.4). Catalysed by amidase: gatA_2 (SAMEA4504053_2418), nylA (SAMEA4504053_3380).
* 2-Phenylacetamide => Phenylacetic acid. 2-Phenylacetamide + H2O <=> Phenylacetic acid + Ammonia (R02540, EC 3.5.1.4). Catalysed by amidase: gatA_2, nylA.
